Phytohormone action > strigolactone > biosynthesis > carotenoid isomerase (DWARF27)
Aquilegia oxysepala, MapMan bin assignment (PLAZA 5.0)

Identifier: 11.9.1.1
Parent bin: Phytohormone action > strigolactone > biosynthesis

Genes assigned to this bin (1):
- Aqoxy2G03493
